Organism: Cicer arietinum
Source: PlantRegMap
Method: promoter scan with the factor's binding motif, no further support

Genes with the motif in their promoter (350):
LOC101488679, LOC101497263, LOC101495288, LOC101507004, LOC101491450, LOC101504801, LOC101513653, LOC101491326, LOC101503505, LOC101507179, LOC101493174, LOC101507422, LOC101507038, LOC101512902, LOC101510501, LOC101507621, LOC105851545, LOC101493069, LOC105852834, LOC101494076, LOC101503825, LOC101505655, LOC101501703, trnE-UUC, LOC105851994,
LOC101513111, LOC101509952, LOC101509925, LOC101490976, LOC101503302, LOC101505981, LOC105851524, LOC101505857, LOC101497841, LOC101510476, LOC101510254, LOC101513666, LOC101497301, LOC101501385, LOC105851791, LOC101490431, LOC101501611, LOC105851083, LOC101506311, LOC105852289, LOC101507212, LOC101501715, LOC101506170, LOC105852371, LOC101513110,
LOC101512665, LOC105851909, LOC101510077, LOC101494440, LOC105852113, LOC101513569, LOC101489974, LOC101509903, LOC101508737, LOC101504162, LOC101492543, LOC101510225, LOC105851891, LOC101513413, TRNAT-UGU, LOC101514036, LOC101488259, LOC101510487, LOC101511670, LOC101492654, LOC101489039, LOC101504528, LOC101495645, LOC101504518, LOC101492613,
LOC101509462, LOC105851874, LOC101507378, LOC105852983, LOC101502276, LOC101494043, LOC101508295, LOC101496548, LOC105852962, LOC101511012, LOC101510131, LOC101509951, LOC101503494, LOC101504193, LOC105851159, LOC101503274, LOC101492483, LOC101508746, LOC101501280, UGT78G2, LOC101511198, LOC101493903, LOC101507027, LOC101506152, LOC101492670,
LOC105852428, LOC101495980, LOC101508408, LOC101490863, LOC101512097, LOC101498674, LOC101513323, LOC101501099, LOC101501047, LOC101511415, LOC101503220, LOC101501751, LOC101494748, LOC101513053, LOC101488963, LOC105851592, LOC101504671, LOC101500168, LOC101510889, LOC101494984, LOC101505549, LOC101499132, LOC101489794, LOC101497362, LOC101511436,
LOC101510924, LOC101499781, LOC101514496, TRNAV-AAC, LOC101499085, LOC101495619, LOC101508893, LOC101494533, LOC101505758, LOC101494720, LOC101498062, LOC101512972, LOC101504477, LOC101488866, LOC101507847, LOC101499474, LOC101499888, LOC105852848, LOC101502155, LOC101514212, LOC101501689, LOC101495658, LOC101513031, LOC101514066, LOC101510098,
LOC101498323, LOC105852700, LOC101506901, LOC101507773, LOC101501052, LOC101505155, LOC101493658, LOC101515372, LOC101509845, LOC101510829, LOC105851407, LOC101506835, LOC101495563, LOC101505418, LOC101495366, LOC101511910, LOC101493800, LOC101501645, LOC101502513, LOC101490242, LOC101490102, LOC101493360, LOC101499974, LOC101502310, LOC101501214,
LOC101504946, LOC101513838, UGT85H3, LOC101498999, LOC105853098, LOC105852563, LOC105851357, TRNAR-ACG, LOC101490615, LOC105852209, LOC101493139, LOC101514144, LOC101504994, LOC101507862, LOC101488864, LOC101499217, LOC101508132, LOC101499973, LOC101514822, LOC105851399, LOC101503721, LOC101490259, TRNAF-GAA, LOC101491933, LOC101496423,
LOC101488882, LOC105852432, UGT73P7, LOC101498880, LOC101493024, LOC101506071, LOC101511213, LOC101496427, LOC101491516, LOC101499910, LOC101489971, LOC101502598, LOC101494220, TRNAN-GUU, LOC105852695, LOC101495847, LOC101497281, LOC101502196, LOC105852379, LOC101511150, LOC101488576, LOC101488351, LOC105852847, LOC105851136, LOC101510389,
LOC105852614, LOC101489838, LOC101498960, LOC101510059, LOC101499866, LOC101512672, LOC101513567, LOC105852564, LOC105852327, LOC101515720, LOC101496693, LOC101508407, LOC101511160, LOC101498202, LOC101500737, LOC105852348, LOC105851480, LOC101488246, LOC101494695, LOC101490971, LOC101495328, LOC101491425, LOC101508756, LOC101493263, LOC101491631,
LOC101514307, LOC101488666, LOC101504404, LOC105852102, LOC101490741, LOC101499150, LOC101499103, LOC101491393, LOC101489405, LOC101515313, LOC101492217, LOC105851097, LOC101506786, LOC101507231, LOC101503386, LOC101492923, LOC101501064, LOC105851096, LOC101496395, LOC101504935, LOC101493116, LOC101492731, TRNAE-CUC, LOC101498253, LOC101490283,
LOC101513035, LOC101509380, LOC101514150, LOC101502512, LOC101490767, LOC101496686, LOC101515182, LOC101500821, LOC101508266, LOC105851467, LOC101513098, LOC101505424, trnT-GGU, LOC101508581, LOC101515766, LOC101514784, LOC105852678, LOC101494238, LOC101506392, LOC101490350, LOC101498932, LOC101511127, LOC101514901, LOC105853036, MPK1,
LOC101501623, LOC101499046, LOC101500712, LOC105853089, LOC105851717, LOC101502673, LOC101507002, LOC101496294, LOC101491304, LOC101491199, LOC101499307, LOC101496656, LOC101497950, LOC101510282, LOC101503679, LOC101489416, LOC101497666, LOC101499489, LOC101493628, LOC105851527, LOC101496695, LOC101504840, LOC101499101, LOC101509734, LOC101496990,
LOC105852517, LOC105852101, LOC101492839, LOC101499525, TRNAK-CUU, LOC101510175, LOC101512976, LOC101509226, LOC101494029, LOC101488593, LOC101511923, LOC101489889, LOC101505636, LOC101502399, LOC101503610, LOC101499290, LOC101492143, LOC101503700, LOC101506351, LOC101512590, LOC101508683, LOC101500937, LOC101498178, LOC101497962, LOC101505224

Regulon: LOC101505171 targets
Product: transcription factor MYBS1
